Protein biosynthesis > organelle machinery > mitochondrial ribosome > large ribosomal subunit proteome > component mtRPL28
Medicago truncatula, MapMan bin assignment (PLAZA 5.0)

Identifier: 17.7.1.1.25
Parent bin: Protein biosynthesis > organelle machinery > mitochondrial ribosome > large ribosomal subunit proteome

Genes assigned to this bin (1):
- Medtr1g007480
